EMBL GEMs Syntrophobacter fumaroxidans MPOB: Carbohydrates and related molecules
Organism: Syntrophobacter fumaroxidans MPOB
3 reactions and 1 gene.
The model file names no subsystems; reactions are grouped by the subsystem or pathway that their identifiers have in BiGG, VMH, KEGG or MetaCyc, so a group may be only a fragment of its pathway.

reaction | equation | compartment | EC | gene rule | PMID
GLXCBL: Glyoxalate carboligase | 2 Glyoxylate + H+ => CO2 + 2 Hydroxy 3 oxopropanoate | cytosol | 4.1.1.47 | - | -
HOXPRx: 2 hydroxy 3 oxopropionate reductase  NAD | (R)-Glycerate + Nicotinamide adenine dinucleotide <=> H+ + Nicotinamide adenine dinucleotide - reduced + 2 Hydroxy 3 oxopropanoate | cytosol | 1.1.1, 1.1.1.60 | WP_011699782.1 | -
MCA: Methyl cis aconitase | 2-Methylcitrate <=> Methylisocitrate | cytosol | - | - | -